One subsystem of AGORA2 Aggregatibacter aphrophilus F0387, a genome-scale metabolic model of Aggregatibacter aphrophilus F0387, version 2.01: 19 reactions and 23 genes.

reaction | equation | compartment | EC | gene rule | PMID
Deoxyribokinase | ATP + 2-deoxy-D-ribose -> 2-deoxy-D-ribose 5-phosphate(2-) + ADP + H+ | cytosol | 2.7.1.15 | WP_005701570.1 or HMPREF9335_RS05000 | -
2-Deoxy-D-ribose-5-phosphate acetaldehyde-lyase | 2-deoxy-D-ribose 5-phosphate(2-) <-> Acetaldehyde + Glyceraldehyde 3-phosphate | cytosol | 4.1.2.4 | HMPREF9335_RS03490 | -
2-dehydro-3-deoxy-D-gluconate-6-phosphate | 2-Dehydro-3-deoxy-D-gluconate 6-phosphate <-> Glyceraldehyde 3-phosphate + Pyruvate | cytosol | 4.1.2.14 | 679198.3.1198_1.peg | -
Transaldolase | Glyceraldehyde 3-phosphate + Sedoheptulose 7-phosphate <-> D-Erythrose 4-phosphate + D-Fructose 6-phosphate | cytosol | 2.2.1.2 | 679198.3.1819_41.peg | -
Sedoheptulose 1,7-bisphosphate D-glyceraldehyde-3-phosphate-lyase | Sedoheptulose 1,7-bisphosphate <-> Dihydroxyacetone phosphate + D-Erythrose 4-phosphate | cytosol | 4.1.2.13 | HMPREF9335_RS02565 | -
Transketolase | D-Erythrose 4-phosphate + D-xylulose 5-phosphate(2-) <-> D-Fructose 6-phosphate + Glyceraldehyde 3-phosphate | cytosol | 2.2.1.1 | 679198.3.1820_42.peg or 679198.3.574_43.peg or 679198.3.575_44.peg | -
D-xylulose-5-phosphate:thiamin diphosphate glycolaldehydetransferase | H+ + Thiamine diphosphate + D-xylulose 5-phosphate(2-) <-> alpha,beta-Dihydroxyethyl-ThDP + Glyceraldehyde 3-phosphate | cytosol | - | WP_005700418.1 | -
Transketolase | alpha-D-Ribose 5-phosphate + D-xylulose 5-phosphate(2-) <-> Glyceraldehyde 3-phosphate + Sedoheptulose 7-phosphate | cytosol | 2.2.1.1 | 679198.3.1820_42.peg or 679198.3.574_43.peg or 679198.3.575_44.peg | -
ATPSedoheptulose 7-phosphate 1-phosphotransferase | ATP + Sedoheptulose 7-phosphate -> ADP + H+ + Sedoheptulose 1,7-bisphosphate | cytosol | 2.7.1.11 | HMPREF9335_RS05125 or WP_005701539.1 | -
2-Deoxy-D-Ribose 1-Phosphate 1, 5-Phosphomutase Ec:5.4.2.7 | 2-Deoxy-D-ribose 1-phosphate <-> 2-deoxy-D-ribose 5-phosphate(2-) | cytosol | 5.4.2.7 | HMPREF9335_RS05210 | -
glucose 6-phosphate dehydrogenase | D-Glucose 6-phosphate + NADP+ -> 6-phospho-D-glucono-1,5-lactone + H+ + NADPH | cytosol | - | HMPREF9335_RS00975 or WP_005702521.1 | -
6-Phosphogluconolactonase | 6-phospho-D-glucono-1,5-lactone + H2O -> 6-Phospho-D-gluconate + H+ | cytosol | 3.1.1.31 | 679198.3.1968_31.peg | -
Phosphogluconate Dehydrogenase | 6-Phospho-D-gluconate + NADP+ -> CO2 + NADPH + D-ribulose 5-phosphate(2-) | cytosol | 1.1.1.351, 1.1.1.44 | 679198.3.1971_18.peg | -
Ribulose 5-Phosphate 3-Epimerase | D-ribulose 5-phosphate(2-) <-> D-xylulose 5-phosphate(2-) | cytosol | 5.1.3.1 | WP_005702368.1 or HMPREF9335_RS01615 | -
gluconokinase | ATP + D-gluconate -> 6-Phospho-D-gluconate + ADP + H+ | cytosol | 2.7.1.12 | HMPREF9335_RS07905 or HMPREF9335_RS07905 | -
ATP:Sedoheptulose 1-Phosphotransferase | Sedoheptulose + ATP <-> Sedoheptulose 1-phosphate + ADP + H+ | cytosol | 2.7.1.3 | HMPREF9335_RS01215 | -
Phosphopentomutase | alpha-D-Ribose 1-phosphate <-> alpha-D-Ribose 5-phosphate | cytosol | 5.4.2.-, 5.4.2.2, 5.4.2.7 | HMPREF9335_RS05210 | -
Phosphoribosylpyrophosphate Synthetase | ATP + alpha-D-Ribose 5-phosphate <-> AMP + H+ + 5-Phospho-alpha-D-ribose 1-diphosphate | cytosol | 2.7.6.1 | HMPREF9335_RS00695 or WP_005702591.1 | -
Ribokinase | ATP + D-ribose -> ADP + H+ + alpha-D-Ribose 5-phosphate | cytosol | 2.7.1.15 | HMPREF9335_RS05000 or WP_005701570.1 | -

Genes: WP_005701570.1, HMPREF9335_RS05000, HMPREF9335_RS03490, 679198.3.1198_1.peg, HMPREF9335_RS02565, HMPREF9335_RS00975, WP_005702521.1, 679198.3.1971_18.peg, HMPREF9335_RS07905, HMPREF9335_RS01215, HMPREF9335_RS05125, WP_005701539.1, 679198.3.1968_31.peg, HMPREF9335_RS05210, HMPREF9335_RS00695, WP_005702591.1, WP_005702368.1, HMPREF9335_RS01615, 679198.3.1819_41.peg, WP_005700418.1, 679198.3.1820_42.peg, 679198.3.574_43.peg, 679198.3.575_44.peg

Subsystem: Pentose phosphate pathway